trehalose degradation II (cytosolic)

Organism: Amaranthus hypochondriacus
Source: AhypochondriacusCyc enzyme list, placed on PMN pathways by enzyme name (computationally predicted pathway/genome database)

Identifier: PWY0-1182
Pathway class: Trehalose Degradation
Linked pathways: α,α-trehalose -> trehalose biosynthesis I; β-D-glucose 6-phosphate -> glycolysis I (from glucose 6-phosphate)
Evidence in the reference record: experimental

Summary (from the reference record of this pathway):
General information: Until recently, the existence of α,α-trehalose (a disaccharide widespread among microorganisms and invertebrates and involved in stress protection, particularly with regard to desiccation, freezing, and heat stress), in vascular plants was under debate. However, trehalose has since been shown to be present in Arabidopsis [PMID 11161063, 11520870]. Trehalase, the enzyme activity that hydrolyses α,α-trehalose, is present in all organs of higher plants, with the highest activities in flowers. In Arabidopsis, trehalase activity is present in multiple tissues and it is particularly high in flowers [PMID 11161063]. In Arabidopsis, the formation of Clubroot, a disease characterized by stunted growth and by gall formation in the root system of infected plants, resulted in a strong increase in trehalase activity in the roots (including the hypocotyls) [PMID 12118885].

Reactions in order:
1. α,α-trehalose + H2O => β-D-glucopyranose + α-D-glucopyranose (EC 3.2.1.28; TREHALA-RXN; location: periplasm (sensu Gram-negative Bacteria), cytosol)
   enzyme: trehalase, encoded by AH018152
2. D-glucopyranose + ATP => D-glucopyranose 6-phosphate + ADP + H+ (EC 2.7.1.1, 2.7.1.2; GLUCOKIN-RXN)
   enzyme: hexokinase, encoded by AH001572, AH001573, AH014464, AH021029, AH010954, AH008333

Genes (7): AH018152, AH001572, AH001573, AH014464, AH021029, AH010954, AH008333
